# DNA damage response > nucleotide excision repair (NER) > global genome nucleotide excision repair (GG-NER) > multifunctional centrin (CEN1/2)

Organism: Medicago truncatula
Source: MapMan bin assignment (PLAZA 5.0)

Genes assigned to this bin (2):
- Medtr6g007613
- Medtr7g074020

Identifier: 14.6.1.1
Parent bin: DNA damage response > nucleotide excision repair (NER) > global genome nucleotide excision repair (GG-NER)
